Organism: Setaria viridis
Source: MapMan bin assignment (PLAZA 5.0)

Plastidial protease (2):
LOC117840945, LOC117856866

Plastidial inner envelope protease (1):
LOC117841058

Carboxy-terminal processing peptidase (3):
- LOC117841545 (carboxyl-terminal-processing peptidase 2, chloroplastic)
- LOC117853281 (carboxyl-terminal-processing peptidase 3, chloroplastic)
- LOC117858195 (carboxyl-terminal-processing peptidase 1, chloroplastic)

Plastidic signal peptidase (4):
LOC117839993, LOC117843575, LOC117848463, LOC117859892

Stromal processing peptidase (1):
LOC117852172

MapMan bin: Protein modification > targeting peptide maturation > plastid
Identifier: 18.11.3
Parent bin: Protein modification > targeting peptide maturation
Child terms with annotated genes: Protein modification > targeting peptide maturation > plastid > plastidial protease (EGY) (2); Protein modification > targeting peptide maturation > plastid > plastidial inner envelope protease (AraSP) (1); Protein modification > targeting peptide maturation > plastid > carboxy-terminal processing peptidase (CtpA) (3); Protein modification > targeting peptide maturation > plastid > plastidic signal peptidase (PLSP/TPP) (4); Protein modification > targeting peptide maturation > plastid > stromal processing peptidase (SPP) (1)
